# Sdf2
Organism: Mus musculus (translated from human by orthology)
Identifier: A0A0R4IZW9

Regulation collected from pathway and interaction resources:
- Ar (Androgen receptor) regulates transcription of Sdf2 [DoRothEA-reviews, DoRothEA confidence A; PMID 17721441]
- E2f4 (Transcription factor E2F4) regulates transcription of Sdf2 [HTRIdb; PMID 17531812]